Organism: Leptospira dzoumogneensis. Proteins placed by automatic annotation (unreviewed entries).

Sub-pathway: L-homocysteine from S-adenosyl-L-homocysteine
Step 1 of 1: adenosylhomocysteinase (EC 3.13.2.1). Genes: ahcY (EHR06_08545, A0A4Z1AV09)
  S-adenosyl-L-homocysteine + H2O = L-homocysteine + adenosine [RHEA:21708]

Pathway: L-homocysteine biosynthesis (amino-acid biosynthesis) in Leptospira dzoumogneensis.
